One subsystem of EMBL GEMs Paludisphaera borealis PX4, a genome-scale metabolic model of Paludisphaera borealis PX4: 7 reactions and 7 genes.
The model file names no subsystems; reactions are grouped by the subsystem or pathway that their identifiers have in BiGG, VMH, KEGG or MetaCyc, so a group may be only a fragment of its pathway.

reaction | equation | compartment | EC | gene rule | PMID
Futalosine synthase | Chorismate + H+ + IMP + Phosphoenolpyruvate -> CO2 + 2 Phosphate + Pyruvate + Futalosine | cytosol | - | WP_076343635.1 | -
Futalosine hydrolase | H2O + Futalosine -> Hypoxanthine + De-hypoxanthine futalosine | cytosol | 3.2.2.26 | - | -
Dehypoxanthinylfutalosine cyclase | 2 S-Adenosyl-L-methionine + 2 Flavodoxin reduced + De-hypoxanthine futalosine -> 2 5'-Deoxyadenosine + 2 Flavodoxin semi oxidized + 2 L-Methionine + Cyclic de-hypoxanthine futalosine | cytosol | - | WP_076343634.1 or WP_076349342.1 | -
1,4-dihydroxy-6-naphthoate synthase | Cyclic de-hypoxanthine futalosine -> 1,4-Dihydroxy-2-naphthoate + D-Glyceraldehyde | cytosol | - | WP_076349775.1 | -
2C-methyl-D-erythritol 2,4 cyclodiphosphate dehydratase | 2-C-methyl-D-erythritol 2,4-cyclodiphosphate + H+ + Ferredoxin (reduced form 4:2) -> 1-hydroxy-2-methyl-2-(E)-butenyl 4-diphosphate + H2O + Ferredoxin (oxidized form 4:2) | cytosol | - | WP_076344784.1 | -
5,10-methylenetetrahydrofolate reductase (FADH2) | Flavin adenine dinucleotide reduced + H+ + 5,10-Methylenetetrahydrofolate -> 5-Methyltetrahydrofolate + Flavin adenine dinucleotide oxidized | cytosol | 1.7.99.5 | WP_076343407.1 | -
Protoporphyrinogen oxidase (anaerobic, FAD) | 3 Flavin adenine dinucleotide oxidized + Protoporphyrinogen IX -> 3 Flavin adenine dinucleotide reduced + Protoporphyrin | cytosol | - | WP_076344024.1 | -

Genes: WP_076349775.1, WP_076343634.1, WP_076349342.1, WP_076343635.1, WP_076344784.1, WP_076343407.1, WP_076344024.1

Subsystem: Vitamins and Cofactor Biosynthesis